Glycolysis / Gluconeogenesis in Thermosyntropha lipolytica DSM 11003
Subsystem of EMBL GEMs Thermosyntropha lipolytica DSM 11003, a genome-scale metabolic model of Thermosyntropha lipolytica DSM 11003. It holds 12 reactions and 12 genes.
The model file names no subsystems; reactions are grouped by the subsystem or pathway that their identifiers have in BiGG, VMH, KEGG or MetaCyc, so a group may be only a fragment of its pathway.

reaction | equation | compartment | EC | gene rule | PMID
Enolase | D-Glycerate 2-phosphate <-> H2O + Phosphoenolpyruvate | cytosol | 4.2.1.11 | WP_073090741.1 | -
Pyruvate kinase | ADP + H+ + Phosphoenolpyruvate -> ATP + Pyruvate | cytosol | 2.7.1.40 | WP_073091087.1 | -
Glycine-cleavage complex | NAD+ + Dihydrolipolprotein -> H+ + NADH + Lipoylprotein | cytosol | 1.8.1.4 | WP_073090961.1 | -
Phosphoglycerate mutase | D-Glycerate 2-phosphate <-> 3-Phospho-D-glycerate | cytosol | 5.4.2.12 | WP_073090050.1 or WP_073090738.1 or WP_073093391.1 | -
Phosphoglycerate kinase | 3-Phospho-D-glycerate + ATP <-> 3-Phospho-D-glyceroyl phosphate + ADP | cytosol | 2.7.2.3 | WP_073090736.1 | -
Glyceraldehyde-3-phosphate dehydrogenase | Glyceraldehyde 3-phosphate + NAD+ + Phosphate <-> 3-Phospho-D-glyceroyl phosphate + H+ + NADH | cytosol | 1.2.1.59 | WP_073090733.1 | -
Glyceraldehyde-3-phosphate dehydrogenase (NAD(P)+) (phosphorylating) | 3-Phospho-D-glyceroyl phosphate + H+ + NADPH -> Glyceraldehyde 3-phosphate + NADP+ + Phosphate | cytosol | 1.2.1.59 | WP_073090733.1 | -
Fructose 6-phosphate aldolase | D-Fructose 6-phosphate <-> Dihydroxyacetone + Glyceraldehyde 3-phosphate | cytosol | 4.1.2 | - | -
Fructose-bisphosphate aldolase | D-Fructose 1,6-bisphosphate <-> Dihydroxyacetone phosphate + Glyceraldehyde 3-phosphate | cytosol | 4.1.2.13 | WP_073092578.1 | -
Triose-phosphate isomerase | Dihydroxyacetone phosphate <-> Glyceraldehyde 3-phosphate | cytosol | 5.3.1.1 | WP_073090736.1 or WP_073090771.1 | -
Fructose-bisphosphatase | D-Fructose 1,6-bisphosphate + H2O -> D-Fructose 6-phosphate + Phosphate | cytosol | 3.1.3.11 | WP_073093489.1 | -
Phosphofructokinase | ATP + D-Fructose 6-phosphate -> ADP + D-Fructose 1,6-bisphosphate + H+ | cytosol | 2.7.1.11 | WP_073089834.1 | -

Genes: WP_073090741.1, WP_073092578.1, WP_073093489.1, WP_073090733.1, WP_073090961.1, WP_073089834.1, WP_073090736.1, WP_073090050.1, WP_073090738.1, WP_073093391.1, WP_073091087.1, WP_073090771.1